Thiamine diphosphate biosynthesis in Syntrophotalea acetylenica

Class: Cofactor biosynthesis. Proteins placed by automatic annotation (unreviewed entries).

Sub-pathway: thiamine phosphate from 4-amino-2-methyl-5-diphosphomethylpyrimidine and 4-methyl-5-(2-phosphoethyl)-thiazole
Step 1 of 1: thiamine phosphate synthase (EC 2.5.1.3). Genes: thiE (A7E75_04045, A0A1L3GKH3)
  4-methyl-5-(2-phosphooxyethyl)-thiazole + 4-amino-2-methyl-5-(diphosphooxymethyl)pyrimidine + H(+) = thiamine phosphate + diphosphate [RHEA:22328]
  2-[(2R,5Z)-2-carboxy-4-methylthiazol-5(2H)-ylidene]ethyl phosphate + 4-amino-2-methyl-5-(diphosphooxymethyl)pyrimidine + 2 H(+) = thiamine phosphate + CO2 + diphosphate [RHEA:47844]
  2-(2-carboxy-4-methylthiazol-5-yl)ethyl phosphate + 4-amino-2-methyl-5-(diphosphooxymethyl)pyrimidine + 2 H(+) = thiamine phosphate + CO2 + diphosphate [RHEA:47848]
Step 1 of 1: thiamine phosphate synthase (EC 2.5.1.3). Genes: thiE (A7E75_10115, A0A1L3GHB8)
  2-(2-carboxy-4-methylthiazol-5-yl)ethyl phosphate + 4-amino-2-methyl-5-(diphosphooxymethyl)pyrimidine + 2 H(+) = thiamine phosphate + CO2 + diphosphate [RHEA:47848]
  4-methyl-5-(2-phosphooxyethyl)-thiazole + 4-amino-2-methyl-5-(diphosphooxymethyl)pyrimidine + H(+) = thiamine phosphate + diphosphate [RHEA:22328]
  2-[(2R,5Z)-2-carboxy-4-methylthiazol-5(2H)-ylidene]ethyl phosphate + 4-amino-2-methyl-5-(diphosphooxymethyl)pyrimidine + 2 H(+) = thiamine phosphate + CO2 + diphosphate [RHEA:47844]

Sub-pathway: thiamine diphosphate from thiamine phosphate
Step 1 of 1: thiamine-phosphate kinase (EC 2.7.4.16). Genes: thiL (A7E75_06455, A0A1L3GFK8)
  thiamine phosphate + ATP = thiamine diphosphate + ADP [RHEA:15913]

Not placed at a step:
Member: phosphomethylpyrimidine synthase (EC 4.1.99.17). Genes: thiC (A7E75_07775, A0A1L3GGY5), thiC (A7E75_10110, A0A1L3GHE4)
  5-amino-1-(5-phospho-beta-D-ribosyl)imidazole + S-adenosyl-L-methionine = 4-amino-2-methyl-5-(phosphooxymethyl)pyrimidine + CO + 5'-deoxyadenosine + formate + L-methionine + 3 H(+) [RHEA:24840]
Member: thiazole synthase (EC 2.8.1.10). Genes: thiG (A7E75_04035, A0A1L3GEB3), thiG (A7E75_07785, A0A1L3GGC1)
  [ThiS sulfur-carrier protein]-C-terminal-Gly-aminoethanethioate + 2-iminoacetate + 1-deoxy-D-xylulose 5-phosphate = [ThiS sulfur-carrier protein]-C-terminal Gly-Gly + 2-[(2R,5Z)-2-carboxy-4-methylthiazol-5(2H)-ylidene]ethyl phosphate + 2 H2O + H(+) [RHEA:26297]
